MapMan bin: External stimuli response > light > UV-A/blue light > phototropin-mediated photoperception
Species: Oryza sativa Japonica Group
Database: MapMan bin assignment (MapMan store resource 541)
Identifier: 26.1.2.2
Parent bin: External stimuli response > light > UV-A/blue light
Child terms with annotated genes: External stimuli response > light > UV-A/blue light > phototropin-mediated photoperception > phototropin photoreceptor (3); External stimuli response > light > UV-A/blue light > phototropin-mediated photoperception > regulatory protein kinase (BLUS) (1); External stimuli response > light > UV-A/blue light > phototropin-mediated photoperception > phototropin signalling factor (PKS) (3)

External stimuli response > light > UV-A/blue light > phototropin-mediated photoperception > phototropin photoreceptor (3):
- LOC4335426 (phototropin-2-like)
- LOC4351240 (phototropin-1A-like)
- LOC4349531 (phototropin-1B-like)

External stimuli response > light > UV-A/blue light > phototropin-mediated photoperception > regulatory protein kinase (BLUS) (1):
- LOC_Os03g47470

External stimuli response > light > UV-A/blue light > phototropin-mediated photoperception > phototropin signalling factor (PKS) (3):
LOC107276305 LOC4331799 LOC4338127
